Threonine degradation

Organism: Hordeum vulgare
Source: Plant Reactome R-HVU-1119271; GO: L-threonine catabolic process (GO:0006567)

Inferred computationally, by protein orthology, from the curated rice pathway; names of forms and residue numbers follow that pathway's proteins.

Parent pathway: Amino acid catabolism

Steps (the source gives no order):

Step 1: Methylglyoxal formation from amino acetone
Equation: aminoacetone [cytosol] + H2O + O2 [cytosol] => NH3 [cytosol] + H2O2 [cytosol] + MGXL [cytosol]
Enzyme or catalyst: Homologues of Amine oxidase [cytosol], primary methylamine oxidase activity (EC 1.4.3.21)
Where:
  MGXL = methylglyoxal
  Homologues of Amine oxidase = any of LOC123449536, LOC123447059

Step 2: Threonine to glycine formation
Equation: L-Thr => Gly + CH3CHO
Compartment: cytosol
Enzyme or catalyst: Homologues of Threonine aldolase, L-allo-threonine aldolase activity (EC 4.1.2.49)
Where:
  L-Thr = L-threonine zwitterion
  Gly = glycine zwitterion
  CH3CHO = acetaldehyde
  Homologues of Threonine aldolase = any of LOC123430695, LOC123427241, LOC123447432, LOC123449904

Participating genes (6): LOC123427241, LOC123430695, LOC123447059, LOC123447432, LOC123449536, LOC123449904